Clusters of the STRING functional association network
Organism: Terasakiispira papahanaumokuakeensis

Glycerophospholipid metabolism, and Alditol catabolic process: ODC02215.1 (Diacylglycerol kinase); ODC02446.1 (Phosphoserine phosphatase SerB); ODC05135.1 (Hypothetical protein); ODC05161.1 (Hypothetical protein); plsX (Phosphate acyltransferase); ODC03083.1 (Long-chain fatty acid--CoA ligase); ODC03206.1 (Glycerol-3-phosphate dehydrogenase); glpK (Glycerol kinase); ODC03369.1 (Sodium:alanine symporter); ODC03374.1 (Hypothetical protein); ODC03416.1 (CDP-diacylglycerol--glycerol-3-phosphate 3-phosphatidyltransferase); ODC03987.1 (Hypothetical protein); plsB (Glycerol-3-phosphate 1-O-acyltransferase); psd (Phosphatidylserine decarboxylase); ODC04278.1 (Phosphatidylglycerophosphatase); ODC05482.1 (Hypothetical protein); ODC04529.1 (CDP-diacylglycerol--serine O-phosphatidyltransferase); ODC04617.1 (Acyl-phosphate glycerol 3-phosphate acyltransferase); ODC05538.1 (Diacylglycerol kinase); ODC05552.1 (Acyltransferase)
Glycerolipid metabolism, and Glycerophosphodiester phosphodiesterase domain: ODC02215.1 (Diacylglycerol kinase); ODC05161.1 (Hypothetical protein); plsX (Phosphate acyltransferase); ODC03083.1 (Long-chain fatty acid--CoA ligase); ODC03206.1 (Glycerol-3-phosphate dehydrogenase); glpK (Glycerol kinase); ODC03374.1 (Hypothetical protein); plsB (Glycerol-3-phosphate 1-O-acyltransferase); ODC05482.1 (Hypothetical protein); ODC04617.1 (Acyl-phosphate glycerol 3-phosphate acyltransferase); ODC05538.1 (Diacylglycerol kinase); ODC05552.1 (Acyltransferase)
Phosphatidic acid metabolic process, and NAD+ kinase activity: ODC02215.1 (Diacylglycerol kinase); ODC03083.1 (Long-chain fatty acid--CoA ligase); ODC05482.1 (Hypothetical protein); ODC04617.1 (Acyl-phosphate glycerol 3-phosphate acyltransferase); ODC05538.1 (Diacylglycerol kinase)
Phosphatidylglycerol metabolic process, and CDP-alcohol phosphatidyltransferase: ODC02446.1 (Phosphoserine phosphatase SerB); ODC05135.1 (Hypothetical protein); ODC03416.1 (CDP-diacylglycerol--glycerol-3-phosphate 3-phosphatidyltransferase); ODC03987.1 (Hypothetical protein); ODC04278.1 (Phosphatidylglycerophosphatase)
Mixed, incl. Acid phosphatase homologues, and UDP-2,3-diacylglucosamine hydrolase LpxH-like: ODC05264.1 (Hypothetical protein); ODC03338.1 (Hypothetical protein); ODC03339.1 (Hypothetical protein); ODC03341.1 (Peptidylprolyl isomerase); ODC04710.1 (Hypothetical protein)
Mixed, incl. Alpha/beta hydrolase fold-1, and Acyl transferase/acyl hydrolase/lysophospholipase: ODC02897.1 (Hypothetical protein); ODC02898.1 (ABC transporter permease); ODC05175.1 (Hypothetical protein); ODC02899.1 (Hypothetical protein); ODC02900.1 (Hypothetical protein); ODC05176.1 (Hypothetical protein); ODC02901.1 (Hypothetical protein)
Mixed, incl. Sulfatase, N-terminal, and DAGK family: ODC05312.1 (Hydrolase); ODC03618.1 (Hypothetical protein); ODC03619.1 (Hypothetical protein); ODC03620.1 (Hypothetical protein); ODC05313.1 (Diacylglycerol kinase); ODC03621.1 (Hypothetical protein); ODC03622.1 (Hypothetical protein); ODC05453.1 (Sulfatase)
Mixed, incl. Ubiquinone metabolic process, and Biotin metabolic process: ubiD (3-octaprenyl-4-hydroxybenzoate decarboxylase); ODC05116.1 (Hypothetical protein); cmoM (Hypothetical protein); ODC02461.1 (Hypothetical protein); cmoA (carboxy-S-adenosyl-L-methionine synthase CmoA); cmoB (tRNA 5-methoxyuridine(34)/uridine 5-oxyacetic acid(34) synthase CmoB); coq7 (2-octaprenyl-3-methyl-6-methoxy-1,4-benzoquinol hydroxylase); ODC02757.1 (Serine/threonine protein phosphatase); ODC05158.1 (Hypothetical protein); ubiG (Bifunctional 3-demethylubiquinol 3-O-methyltransferase/2-polyprenyl-6-); ODC03459.1 (Hypothetical protein); ODC05280.1 (Hypothetical protein); ODC03716.1 (Hypothetical protein); ODC03717.1 (Aromatic amino acid transporter); ODC03718.1 (Hypothetical protein); ODC03719.1 (Hypothetical protein); ODC03816.1 (Adenosylmethionine--8-amino-7-oxononanoate transaminase); ubiX (Aromatic acid decarboxylase); ODC03988.1 (Hypothetical protein); ODC03989.1 (Hypothetical protein); srkA (Stress response serine/threonine protein kinase YihE); bioB (Biotin synthase BioB); bioF (8-amino-7-oxononanoate synthase); ODC04056.1 (Hypothetical protein); bioC (Malonyl-[acyl-carrier protein] O-methyltransferase BioC); bioD (Dethiobiotin synthase); tatC (Twin arginine-targeting protein translocase TatC); tatB (Twin arginine-targeting protein translocase TatB); tatA (Preprotein translocase subunit TatA); ubiB (Ubiquinone biosynthesis regulatory protein kinase UbiB); ODC04211.1 (Hypothetical protein); ubiE (Bifunctional demethylmenaquinone methyltransferase/2-methoxy-6-polypre); ODC05522.1 (Hypothetical protein); ODC04745.1 (2-octaprenyl-6-methoxyphenyl hydroxylase); ODC04750.1 (5-formyltetrahydrofolate cyclo-ligase); ubiA (4-hydroxybenzoate polyprenyltransferase)
Mixed, incl. Ubiquinone metabolic process, and Biotin metabolic process: ubiD (3-octaprenyl-4-hydroxybenzoate decarboxylase); ODC05116.1 (Hypothetical protein); cmoM (Hypothetical protein); ODC02461.1 (Hypothetical protein); cmoA (carboxy-S-adenosyl-L-methionine synthase CmoA); cmoB (tRNA 5-methoxyuridine(34)/uridine 5-oxyacetic acid(34) synthase CmoB); coq7 (2-octaprenyl-3-methyl-6-methoxy-1,4-benzoquinol hydroxylase); ODC02757.1 (Serine/threonine protein phosphatase); ODC05158.1 (Hypothetical protein); ubiG (Bifunctional 3-demethylubiquinol 3-O-methyltransferase/2-polyprenyl-6-); ODC03459.1 (Hypothetical protein); ODC05280.1 (Hypothetical protein); ODC03816.1 (Adenosylmethionine--8-amino-7-oxononanoate transaminase); ubiX (Aromatic acid decarboxylase); srkA (Stress response serine/threonine protein kinase YihE); bioB (Biotin synthase BioB); bioF (8-amino-7-oxononanoate synthase); ODC04056.1 (Hypothetical protein); bioC (Malonyl-[acyl-carrier protein] O-methyltransferase BioC); bioD (Dethiobiotin synthase); tatC (Twin arginine-targeting protein translocase TatC); tatB (Twin arginine-targeting protein translocase TatB); tatA (Preprotein translocase subunit TatA); ubiB (Ubiquinone biosynthesis regulatory protein kinase UbiB); ODC04211.1 (Hypothetical protein); ubiE (Bifunctional demethylmenaquinone methyltransferase/2-methoxy-6-polypre); ODC05522.1 (Hypothetical protein); ODC04745.1 (2-octaprenyl-6-methoxyphenyl hydroxylase); ODC04750.1 (5-formyltetrahydrofolate cyclo-ligase); ubiA (4-hydroxybenzoate polyprenyltransferase)
Ubiquinone metabolic process, and TAT protein transport complex: ubiD (3-octaprenyl-4-hydroxybenzoate decarboxylase); coq7 (2-octaprenyl-3-methyl-6-methoxy-1,4-benzoquinol hydroxylase); ODC05158.1 (Hypothetical protein); ubiG (Bifunctional 3-demethylubiquinol 3-O-methyltransferase/2-polyprenyl-6-); ubiX (Aromatic acid decarboxylase); tatC (Twin arginine-targeting protein translocase TatC); tatB (Twin arginine-targeting protein translocase TatB); tatA (Preprotein translocase subunit TatA); ubiB (Ubiquinone biosynthesis regulatory protein kinase UbiB); ODC04211.1 (Hypothetical protein); ubiE (Bifunctional demethylmenaquinone methyltransferase/2-methoxy-6-polypre); ODC05522.1 (Hypothetical protein); ODC04745.1 (2-octaprenyl-6-methoxyphenyl hydroxylase); ODC04750.1 (5-formyltetrahydrofolate cyclo-ligase); ubiA (4-hydroxybenzoate polyprenyltransferase)
Ubiquinone biosynthesis complex, and Ubiquinone biosynthesis: coq7 (2-octaprenyl-3-methyl-6-methoxy-1,4-benzoquinol hydroxylase); ubiG (Bifunctional 3-demethylubiquinol 3-O-methyltransferase/2-polyprenyl-6-); ubiE (Bifunctional demethylmenaquinone methyltransferase/2-methoxy-6-polypre); ODC05522.1 (Hypothetical protein); ODC04745.1 (2-octaprenyl-6-methoxyphenyl hydroxylase)
TAT protein transport complex, and SCP2 sterol-binding domain: tatC (Twin arginine-targeting protein translocase TatC); tatB (Twin arginine-targeting protein translocase TatB); tatA (Preprotein translocase subunit TatA); ubiB (Ubiquinone biosynthesis regulatory protein kinase UbiB); ODC04211.1 (Hypothetical protein)
Mixed, incl. Biotin metabolic process, and Methyltransferase type 11: ODC05116.1 (Hypothetical protein); cmoM (Hypothetical protein); ODC02461.1 (Hypothetical protein); cmoA (carboxy-S-adenosyl-L-methionine synthase CmoA); cmoB (tRNA 5-methoxyuridine(34)/uridine 5-oxyacetic acid(34) synthase CmoB); ODC02757.1 (Serine/threonine protein phosphatase); ODC03459.1 (Hypothetical protein); ODC05280.1 (Hypothetical protein); ODC03816.1 (Adenosylmethionine--8-amino-7-oxononanoate transaminase); srkA (Stress response serine/threonine protein kinase YihE); bioB (Biotin synthase BioB); bioF (8-amino-7-oxononanoate synthase); ODC04056.1 (Hypothetical protein); bioC (Malonyl-[acyl-carrier protein] O-methyltransferase BioC); bioD (Dethiobiotin synthase)
Biotin metabolic process: ODC03816.1 (Adenosylmethionine--8-amino-7-oxononanoate transaminase); bioB (Biotin synthase BioB); bioF (8-amino-7-oxononanoate synthase); ODC04056.1 (Hypothetical protein); bioC (Malonyl-[acyl-carrier protein] O-methyltransferase BioC); bioD (Dethiobiotin synthase)
Mixed, incl. tRNA wobble uridine modification, and Calcineurin-like phosphoesterase: ODC05116.1 (Hypothetical protein); cmoM (Hypothetical protein); ODC02461.1 (Hypothetical protein); cmoA (carboxy-S-adenosyl-L-methionine synthase CmoA); cmoB (tRNA 5-methoxyuridine(34)/uridine 5-oxyacetic acid(34) synthase CmoB); ODC02757.1 (Serine/threonine protein phosphatase)
Mixed, incl. Aromatic amino acid transport, and HDOD domain: ODC03716.1 (Hypothetical protein); ODC03717.1 (Aromatic amino acid transporter); ODC03718.1 (Hypothetical protein); ODC03719.1 (Hypothetical protein); ODC03988.1 (Hypothetical protein); ODC03989.1 (Hypothetical protein)
RNA polymerase: rapA (RNA polymerase-binding ATPase); rpoA (DNA-directed RNA polymerase subunit alpha); rpoC (DNA-directed RNA polymerase subunit beta); rpoB (DNA-directed RNA polymerase subunit beta); rpoZ (DNA-directed RNA polymerase subunit omega)
Mixed, incl. O-Antigen nucleotide sugar biosynthesis, and Nucleotide-diphospho-sugar transferases: ODC02366.1 (Phosphoglucomutase); ODC03160.1 (Glycosyl transferase); ODC03197.1 (Glycosyl transferase); ODC03198.1 (Hypothetical protein); ODC03199.1 (Hypothetical protein); ODC03423.1 (NDP-sugar dehydrogenase); ODC03424.1 (UTP--glucose-1-phosphate uridylyltransferase); ODC04159.1 (UDP-N-acetylglucosamine 4,6-dehydratase); ODC04160.1 (Aminotransferase DegT); ODC04161.1 (UDP-N-acetyl-D-glucosamine 2-epimerase, UDP-hydrolysing); ODC04162.1 (N-acetylneuraminate synthase); ODC04163.1 (Hypothetical protein); ODC04164.1 (Alcohol dehydrogenase); ODC04165.1 (Hypothetical protein); ODC04167.1 (Hypothetical protein); ODC04389.1 (Hypothetical protein); ODC04618.1 (Hypothetical protein); ODC04809.1 (UDP-glucose 6-dehydrogenase); glmS (Glutamine--fructose-6-phosphate aminotransferase); glmU (UDP-N-acetylglucosamine diphosphorylase/glucosamine-1-phosphate N-acet); ODC05533.1 (Undecaprenyl-phosphate glucose phosphotransferase); ODC04827.1 (Hypothetical protein); ODC04828.1 (dTDP-glucose 4,6-dehydratase); ODC04829.1 (dTDP-4-dehydrorhamnose reductase); ODC04830.1 (Glucose-1-phosphate thymidylyltransferase); ODC04831.1 (dTDP-4-dehydrorhamnose 3,5-epimerase); ODC04832.1 (Glycosyl transferase family 2); ODC04833.1 (4-amino-4-deoxy-L-arabinose-phospho-UDP flippase); ODC04834.1 (Hypothetical protein); ODC04835.1 (Hypothetical protein); ODC04836.1 (Hypothetical protein); ODC04837.1 (Hypothetical protein); ODC04838.1 (Hypothetical protein); ODC04839.1 (Hypothetical protein); ODC04840.1 (Hypothetical protein); ODC04841.1 (Hypothetical protein); glmM (Phosphoglucosamine mutase); ODC04954.1 (Hypothetical protein)
Mixed, incl. O-Antigen nucleotide sugar biosynthesis, and Nucleotide-diphospho-sugar transferases: ODC02366.1 (Phosphoglucomutase); ODC03423.1 (NDP-sugar dehydrogenase); ODC03424.1 (UTP--glucose-1-phosphate uridylyltransferase); ODC04159.1 (UDP-N-acetylglucosamine 4,6-dehydratase); ODC04160.1 (Aminotransferase DegT); ODC04161.1 (UDP-N-acetyl-D-glucosamine 2-epimerase, UDP-hydrolysing); ODC04162.1 (N-acetylneuraminate synthase); ODC04163.1 (Hypothetical protein); ODC04164.1 (Alcohol dehydrogenase); ODC04165.1 (Hypothetical protein); ODC04167.1 (Hypothetical protein); ODC04389.1 (Hypothetical protein); ODC04618.1 (Hypothetical protein); ODC04809.1 (UDP-glucose 6-dehydrogenase); glmS (Glutamine--fructose-6-phosphate aminotransferase); glmU (UDP-N-acetylglucosamine diphosphorylase/glucosamine-1-phosphate N-acet); ODC05533.1 (Undecaprenyl-phosphate glucose phosphotransferase); ODC04827.1 (Hypothetical protein); ODC04828.1 (dTDP-glucose 4,6-dehydratase); ODC04829.1 (dTDP-4-dehydrorhamnose reductase); ODC04830.1 (Glucose-1-phosphate thymidylyltransferase); ODC04831.1 (dTDP-4-dehydrorhamnose 3,5-epimerase); ODC04835.1 (Hypothetical protein); ODC04836.1 (Hypothetical protein); ODC04837.1 (Hypothetical protein); ODC04838.1 (Hypothetical protein); ODC04839.1 (Hypothetical protein); ODC04840.1 (Hypothetical protein); ODC04841.1 (Hypothetical protein); glmM (Phosphoglucosamine mutase); ODC04954.1 (Hypothetical protein)
O-Antigen nucleotide sugar biosynthesis, and Nucleotide-diphospho-sugar transferases: ODC02366.1 (Phosphoglucomutase); ODC03423.1 (NDP-sugar dehydrogenase); ODC03424.1 (UTP--glucose-1-phosphate uridylyltransferase); ODC04159.1 (UDP-N-acetylglucosamine 4,6-dehydratase); ODC04160.1 (Aminotransferase DegT); ODC04161.1 (UDP-N-acetyl-D-glucosamine 2-epimerase, UDP-hydrolysing); ODC04162.1 (N-acetylneuraminate synthase); ODC04163.1 (Hypothetical protein); ODC04164.1 (Alcohol dehydrogenase); ODC04165.1 (Hypothetical protein); ODC04167.1 (Hypothetical protein); ODC04618.1 (Hypothetical protein); ODC04809.1 (UDP-glucose 6-dehydrogenase); ODC05533.1 (Undecaprenyl-phosphate glucose phosphotransferase); ODC04827.1 (Hypothetical protein); ODC04828.1 (dTDP-glucose 4,6-dehydratase); ODC04829.1 (dTDP-4-dehydrorhamnose reductase); ODC04830.1 (Glucose-1-phosphate thymidylyltransferase); ODC04831.1 (dTDP-4-dehydrorhamnose 3,5-epimerase); ODC04954.1 (Hypothetical protein)
O-Antigen nucleotide sugar biosynthesis, and Alpha-D-phosphohexomutase, C-terminal: ODC02366.1 (Phosphoglucomutase); ODC03423.1 (NDP-sugar dehydrogenase); ODC03424.1 (UTP--glucose-1-phosphate uridylyltransferase); ODC04167.1 (Hypothetical protein); ODC04618.1 (Hypothetical protein); ODC04809.1 (UDP-glucose 6-dehydrogenase); ODC05533.1 (Undecaprenyl-phosphate glucose phosphotransferase); ODC04827.1 (Hypothetical protein); ODC04828.1 (dTDP-glucose 4,6-dehydratase); ODC04829.1 (dTDP-4-dehydrorhamnose reductase); ODC04830.1 (Glucose-1-phosphate thymidylyltransferase); ODC04831.1 (dTDP-4-dehydrorhamnose 3,5-epimerase); ODC04954.1 (Hypothetical protein)
Polyketide sugar unit biosynthesis, and UDP-glycosyltransferase activity: ODC04167.1 (Hypothetical protein); ODC05533.1 (Undecaprenyl-phosphate glucose phosphotransferase); ODC04827.1 (Hypothetical protein); ODC04828.1 (dTDP-glucose 4,6-dehydratase); ODC04829.1 (dTDP-4-dehydrorhamnose reductase); ODC04830.1 (Glucose-1-phosphate thymidylyltransferase); ODC04831.1 (dTDP-4-dehydrorhamnose 3,5-epimerase)
O-Antigen nucleotide sugar biosynthesis, and acyl-[acyl-carrier-protein]-UDP-N-acetylglucosamine O-acyltransferase activity: ODC04159.1 (UDP-N-acetylglucosamine 4,6-dehydratase); ODC04160.1 (Aminotransferase DegT); ODC04161.1 (UDP-N-acetyl-D-glucosamine 2-epimerase, UDP-hydrolysing); ODC04162.1 (N-acetylneuraminate synthase); ODC04163.1 (Hypothetical protein)
Mixed, incl. Glycoside metabolic process, and ABC-2 type transporter: ODC04835.1 (Hypothetical protein); ODC04836.1 (Hypothetical protein); ODC04837.1 (Hypothetical protein); ODC04838.1 (Hypothetical protein); ODC04839.1 (Hypothetical protein); ODC04840.1 (Hypothetical protein); ODC04841.1 (Hypothetical protein)
Lipopolysaccharide biosynthesis: ODC02217.1 (Lipopolysaccharide heptosyltransferase II); ODC02672.1 (HAD family hydrolase); ODC05141.1 (D-arabinose 5-phosphate isomerase); gmhA (Phosphoheptose isomerase); lpxC (UDP-3-O-[3-hydroxymyristoyl] N-acetylglucosamine deacetylase); lpxK (Tetraacyldisaccharide 4'-kinase); kdsB (3-deoxy-manno-octulosonate cytidylyltransferase); ODC03156.1 (Lipopolysaccharide heptosyltransferase II); ODC03157.1 (Hypothetical protein); ODC03158.1 (Glycosyltransferase); ODC03161.1 (Hypothetical protein); ODC03162.1 (Hypothetical protein); lpxD (UDP-3-O-(3-hydroxymyristoyl)glucosamine N-acyltransferase); fabZ (3-hydroxyacyl-[acyl-carrier-protein] dehydratase FabZ); lpxA (acyl-[acyl-carrier-protein]--UDP-N- acetylglucosamine O-acyltransferas); lpxB (lipid-A-disaccharide synthase); rnhB (Ribonuclease HII); kdsA (3-deoxy-8-phosphooctulonate synthase); lpxL (Lipid A biosynthesis acyltransferase); ODC04753.1 (3-deoxy-D-manno-octulosonic acid transferase); hldE (Bifunctional heptose 7-phosphate kinase/heptose 1-phosphate adenyltran); ODC04755.1 (Glycosyl transferase); BFW38_15695 (5,6-dimethylbenzimidazole synthase); hldD (ADP-glyceromanno-heptose 6-epimerase); ODC04761.1 (D-glycero-beta-D-manno-heptose-1,7-bisphosphate 7-phosphatase); ODC05067.1 (Hypothetical protein)
Lipid A biosynthesis, and Lipopolysaccharide biosynthesis: ODC02672.1 (HAD family hydrolase); ODC05141.1 (D-arabinose 5-phosphate isomerase); lpxC (UDP-3-O-[3-hydroxymyristoyl] N-acetylglucosamine deacetylase); lpxK (Tetraacyldisaccharide 4'-kinase); kdsB (3-deoxy-manno-octulosonate cytidylyltransferase); lpxD (UDP-3-O-(3-hydroxymyristoyl)glucosamine N-acyltransferase); fabZ (3-hydroxyacyl-[acyl-carrier-protein] dehydratase FabZ); lpxA (acyl-[acyl-carrier-protein]--UDP-N- acetylglucosamine O-acyltransferas); lpxB (lipid-A-disaccharide synthase); rnhB (Ribonuclease HII); kdsA (3-deoxy-8-phosphooctulonate synthase); lpxL (Lipid A biosynthesis acyltransferase); ODC04753.1 (3-deoxy-D-manno-octulosonic acid transferase)
Lipopolysaccharide biosynthesis, and SIS domain: ODC02672.1 (HAD family hydrolase); ODC05141.1 (D-arabinose 5-phosphate isomerase); lpxK (Tetraacyldisaccharide 4'-kinase); kdsB (3-deoxy-manno-octulosonate cytidylyltransferase); kdsA (3-deoxy-8-phosphooctulonate synthase); ODC04753.1 (3-deoxy-D-manno-octulosonic acid transferase)
Lipid A biosynthesis: lpxC (UDP-3-O-[3-hydroxymyristoyl] N-acetylglucosamine deacetylase); lpxD (UDP-3-O-(3-hydroxymyristoyl)glucosamine N-acyltransferase); fabZ (3-hydroxyacyl-[acyl-carrier-protein] dehydratase FabZ); lpxA (acyl-[acyl-carrier-protein]--UDP-N- acetylglucosamine O-acyltransferas); lpxB (lipid-A-disaccharide synthase); rnhB (Ribonuclease HII)
Glycosyl transferase, family 9, and Carbohydrate metabolism: ODC02217.1 (Lipopolysaccharide heptosyltransferase II); gmhA (Phosphoheptose isomerase); ODC03156.1 (Lipopolysaccharide heptosyltransferase II); ODC03157.1 (Hypothetical protein); ODC03158.1 (Glycosyltransferase); ODC03161.1 (Hypothetical protein); hldE (Bifunctional heptose 7-phosphate kinase/heptose 1-phosphate adenyltran); ODC04755.1 (Glycosyl transferase); BFW38_15695 (5,6-dimethylbenzimidazole synthase); hldD (ADP-glyceromanno-heptose 6-epimerase); ODC04761.1 (D-glycero-beta-D-manno-heptose-1,7-bisphosphate 7-phosphatase)
Carbohydrate metabolism, and Glycosyl transferase, family 9: ODC02217.1 (Lipopolysaccharide heptosyltransferase II); gmhA (Phosphoheptose isomerase); hldE (Bifunctional heptose 7-phosphate kinase/heptose 1-phosphate adenyltran); ODC04755.1 (Glycosyl transferase); hldD (ADP-glyceromanno-heptose 6-epimerase); ODC04761.1 (D-glycero-beta-D-manno-heptose-1,7-bisphosphate 7-phosphatase)
Mixed, incl. SapC, and Small Multidrug Resistance protein: ODC04848.1 (Hypothetical protein); ODC04849.1 (Hypothetical protein); ODC04850.1 (Hypothetical protein); ODC04851.1 (Hypothetical protein); ODC04852.1 (Hypothetical protein)
Small multidrug resistance protein, and EamA domain: ODC02235.1 (Multidrug transporter); ODC04329.1 (Hypothetical protein); ODC04330.1 (Hypothetical protein); ODC04331.1 (Multidrug transporter); ODC04501.1 (Hypothetical protein)
Mixed, incl. FtsJ-like methyltransferase, and glutamyl-tRNA aminoacylation: rhlB (ATP-dependent RNA helicase RhlB); ODC03912.1 (Ribosome biogenesis GTPase YlqF); map (Type I methionyl aminopeptidase); gluQ (tRNA glutamyl-Q(34) synthetase GluQRS); rlmE (23S rRNA methyltransferase)
Mixed, incl. Blockage of phagosome acidification, and ATPase-coupled lipid transmembrane transporter activity: msbA (Lipid A export permease/ATP-binding protein MsbA); ODC02974.1 (Hypothetical protein); ODC02976.1 (Protein-tyrosine-phosphatase); ODC02978.1 (Derived by automated computational analysis using gene prediction meth); ODC02979.1 (Hypothetical protein)
Mixed, incl. Peptidoglycan turnover, and Serine-type exopeptidase activity: ODC05128.1 (Mannose-1-phosphate guanylyltransferase); ODC02550.1 (Hypothetical protein); ODC02914.1 (D-alanyl-D-alanine carboxypeptidase/D-alanyl-D-alanine-endopeptidase); ODC02915.1 (Antibiotic biosynthesis monooxygenase); ODC02950.1 (TetR family transcriptional regulator); ODC02951.1 (Hypothetical protein); nagZ (beta-N-acetylhexosaminidase); ODC05190.1 (Mechanosensitive ion channel protein MscS); ODC03370.1 (Phosphoglycolate phosphatase); ODC05383.1 (N-acetyl-anhydromuranmyl-L-alanine amidase); anmK (anhydro-N-acetylmuramic acid kinase)
Peptidoglycan turnover, and Nucleotidyl transferase: ODC05128.1 (Mannose-1-phosphate guanylyltransferase); ODC02550.1 (Hypothetical protein); nagZ (beta-N-acetylhexosaminidase); ODC03370.1 (Phosphoglycolate phosphatase); ODC05383.1 (N-acetyl-anhydromuranmyl-L-alanine amidase); anmK (anhydro-N-acetylmuramic acid kinase)
Mixed, incl. Prosthetic group metabolic process, and Molybdopterin cofactor binding: ODC02441.1 (Hypothetical protein); ODC02606.1 (Hypothetical protein); ODC02607.1 (Asp/Glu/hydantoin racemase); ODC02608.1 (Hypothetical protein); ODC02839.1 (Hypothetical protein); ODC03099.1 (Luciferase); msrP (Mononuclear molybdenum enzyme YedY); msrQ (Sulfoxide reductase heme-binding subunit YedZ); ODC05239.1 (4-carboxymuconolactone decarboxylase); ODC03195.1 (Hypothetical protein); ODC03254.1 (MFS transporter); ODC03255.1 (MFS transporter); ODC03473.1 (Catalyzes the reduction of trimethylamine-N-oxide to form trimethylami); ODC03474.1 (Derived by automated computational analysis using gene prediction meth); ODC03538.1 (Hypothetical protein); ODC05302.1 (Molybdate ABC transporter substrate-binding protein); ODC05303.1 (Molybdate ABC transporter permease); ODC03584.1 (Molybdenum ABC transporter ATP-binding protein); ODC05304.1 (Transcriptional regulator); ODC03611.1 (GNAT family N-acetyltransferase); ODC05311.1 (Hypothetical protein); ODC03666.1 (Molybdate ABC transporter substrate-binding protein); ODC05322.1 (With TehA confers resistance to tellurite); ttcA (tRNA 2-thiocytidine(32) synthetase TtcA); ODC04087.1 (Hypothetical protein); ODC05405.1 (XshC-Cox1 family protein); ODC04088.1 (Aldehyde dehydrogenase); ODC04089.1 ((2Fe-2S)-binding protein); moaA (Cyclic pyranopterin phosphate synthase MoaA); ODC04324.1 (Molybdenum cofactor biosynthesis protein MoaE); moaC (Hypothetical protein); ODC04326.1 (Molybdopterin-guanine dinucleotide biosynthesis protein B); mobA (Hypothetical protein); ODC04338.1 (Hypothetical protein); ODC04339.1 (Nitric oxide dioxygenase); ODC04347.1 (MFS transporter); ODC04348.1 (Nitrate reductase subunit alpha); ODC04349.1 (Nitrate reductase subunit beta); ODC04350.1 (Nitrate reductase molybdenum cofactor assembly chaperone); ODC04351.1 (Respiratory nitrate reductase subunit gamma); ODC04352.1 (Hypothetical protein); ODC04512.1 (Hypothetical protein); ODC04513.1 (Molybdenum cofactor biosynthesis protein B); ODC04538.1 (Hypothetical protein); ODC04546.1 (Hypothetical protein); ODC04547.1 (CbbBc protein); ODC04548.1 (Hypothetical protein); ODC04679.1 (Hypothetical protein); ODC05513.1 (Hypothetical protein); ODC04948.1 (Hypothetical protein)
Mixed, incl. Prosthetic group metabolic process, and Molybdate ion transport: ODC02441.1 (Hypothetical protein); ODC02839.1 (Hypothetical protein); ODC03473.1 (Catalyzes the reduction of trimethylamine-N-oxide to form trimethylami); ODC03474.1 (Derived by automated computational analysis using gene prediction meth); ODC03538.1 (Hypothetical protein); ODC05302.1 (Molybdate ABC transporter substrate-binding protein); ODC05303.1 (Molybdate ABC transporter permease); ODC03584.1 (Molybdenum ABC transporter ATP-binding protein); ODC05304.1 (Transcriptional regulator); ODC03611.1 (GNAT family N-acetyltransferase); ODC05311.1 (Hypothetical protein); ODC03666.1 (Molybdate ABC transporter substrate-binding protein); ODC05322.1 (With TehA confers resistance to tellurite); ttcA (tRNA 2-thiocytidine(32) synthetase TtcA); ODC04087.1 (Hypothetical protein); ODC05405.1 (XshC-Cox1 family protein); ODC04088.1 (Aldehyde dehydrogenase); ODC04089.1 ((2Fe-2S)-binding protein); moaA (Cyclic pyranopterin phosphate synthase MoaA); ODC04324.1 (Molybdenum cofactor biosynthesis protein MoaE); moaC (Hypothetical protein); ODC04326.1 (Molybdopterin-guanine dinucleotide biosynthesis protein B); mobA (Hypothetical protein); ODC04338.1 (Hypothetical protein); ODC04339.1 (Nitric oxide dioxygenase); ODC04347.1 (MFS transporter); ODC04348.1 (Nitrate reductase subunit alpha); ODC04349.1 (Nitrate reductase subunit beta); ODC04350.1 (Nitrate reductase molybdenum cofactor assembly chaperone); ODC04351.1 (Respiratory nitrate reductase subunit gamma); ODC04352.1 (Hypothetical protein); ODC04512.1 (Hypothetical protein); ODC04513.1 (Molybdenum cofactor biosynthesis protein B); ODC04538.1 (Hypothetical protein); ODC04546.1 (Hypothetical protein); ODC04547.1 (CbbBc protein); ODC04548.1 (Hypothetical protein); ODC04679.1 (Hypothetical protein); ODC05513.1 (Hypothetical protein); ODC04948.1 (Hypothetical protein)
